# Mns1
Organism: Rattus norvegicus (translated from human by orthology)
Identifier: Q6AXQ8
Protein name: Meiosis-specific nuclear structural protein 1

Regulation collected from pathway and interaction resources:
Binding partners, no direction known: Ewsr1 [HPRD, SPIKE; PMID 16189514, 17145710]